Organism: Xanthomonas populi. Proteins placed by automatic annotation (unreviewed entries).

Sub-pathway: spermidine from putrescine
Step 1 of 1: spermidine synthase (EC 2.5.1.16). Genes: speE (XpopCFBP1817_13750, A0A2S7EM96)
  S-adenosyl 3-(methylsulfanyl)propylamine + putrescine = S-methyl-5'-thioadenosine + spermidine + H(+) [RHEA:12721]

Pathway: spermidine biosynthesis (amine and polyamine biosynthesis) in Xanthomonas populi.
